Citric Acid Cycle in Caldisalinibacter kiritimatiensis L21 TH D2
Subsystem of EMBL GEMs Caldisalinibacter kiritimatiensis L21 TH D2, a genome-scale metabolic model of Caldisalinibacter kiritimatiensis L21 TH D2. It holds 8 reactions and 8 genes.
The model file names no subsystems; reactions are grouped by the subsystem or pathway that their identifiers have in BiGG, VMH, KEGG or MetaCyc, so a group may be only a fragment of its pathway.

reaction | equation | compartment | EC | gene rule | PMID
Fumarase | Fumarate + H2O <=> L-Malate | cytosol | 4.2.1.2 | WP_006310842.1 and WP_034429370.1 | -
Malate dehydrogenase | L-Malate + NAD+ <=> H+ + NADH + Oxaloacetate | cytosol | 1.1.1.37 | WP_006305876.1 | -
Citrate synthase | Acetyl-CoA + H2O + Oxaloacetate => Citrate + CoA + H+ | cytosol | 2.3.3.3 | WP_006311795.1 | -
Aconitase | Citrate <=> Isocitrate | cytosol | 4.2.1.3 | WP_006311786.1 | -
Aconitase (half-reaction B, Isocitrate hydro-lyase) | Cis-Aconitate + H2O <=> Isocitrate | cytosol | 4.2.1.3 | WP_006311786.1 | -
Aconitase (half-reaction A, Citrate hydro-lyase) | Citrate <=> Cis-Aconitate + H2O | cytosol | 4.2.1.3 | WP_006311786.1 | -
Succinate dehydrogenase | FADH2 + Fumarate => FAD + Succinate | cytosol | 1.3.5.1 | WP_006310395.1 | -
Succinyl-CoA synthetase (ADP-forming) | ATP + CoA + Succinate <=> ADP + Phosphate + Succinyl-CoA | cytosol | 6.2.1.5 | WP_006316795.1 and WP_006316797.1 | -